Cholesterol metabolism
Pan troglodytes pathway, WikiPathways WP5304
This pathway was inferred from Homo sapiens pathway WP5304.gpml (WP5304_r141099) with a 96.0% conversion rate.
Classified as: enterocyte; cholesterol biosynthetic pathway; hepatocyte; cholesterol metabolic pathway; cholesterol transport pathway

This pathway includes the following processes regarding cholesterol metabolism: I) Absorption of cholesterol in the enterocyte, II) Forming of chylomicrons and other lipid droplets, III) Distinction between Bloch and Kandutsch-Russell cholesterol biosynthesis, IV) Absorption of cholesterol in the hepatocyte and V) Transintestinal cholesterol excretion (TICE).

How the pathway is wired (the order is not curated; it follows the arrows of the diagram):
1. Cholesterol leads to Cholesterol ester (catalysed by LCAT)
2. Cholesterol ester leads to APOA1:APOA2:APOC2:APOC3:APOE:Phospholipid:Cholesterol ester complex
3. APOA1:APOA2:APOC2:APOC3:APOE:Phospholipid:Cholesterol ester complex leads to Phospholipid
4. APOA1:APOA2:APOC2:APOC3:APOE:Phospholipid:Cholesterol ester complex is converted to Cholesterol ester (catalysed by SCARB1)
5. Phospholipid leads to Fatty acid (catalysed by LIPG)
6. Cholesterol ester leads to Cholesteryl ester (dashed line)
7. Cholesteryl ester leads to Cholesterol (catalysed by LIPA)
8. Cholesterol leads to APOA1:APOA2:APOC2:APOC3:APOE:Phospholipid:Cholesteryl ester complex (catalysed by ABCA1, APOA1; modified by Phospholipid)
9. Cholesterol leads to Cholesterol (promoted by NPC2; dashed line)
10. Cholesterol leads to Cholesterol (catalysed by VAPA:STARD3 complex; dashed line)
11. Cholesterol leads to Cholesterol (promoted by NPC2; catalysed by OSBPL5:NPC1 complex; dashed line)
12. APOA1:APOA2:APOC2:APOC3:APOE:Phospholipid:Cholesteryl ester complex leads to APOA1:APOA2:APOC2:APOC3:APOE:Phospholipid:Cholesterol ester complex (catalysed by LCAT; PMID 19306528)
13. APOA1:APOA2:APOC2:APOC3:APOE:Phospholipid:Cholesteryl ester complex leads to Phospholipid
14. Phospholipid leads to Cholesterol ester (catalysed by LCAT)
15. Cholesterol leads to 27-Hydroxycholesterol (catalysed by CYP27A1)
16. 27-Hydroxycholesterol leads to Bile acid (dashed line)
17. Bile acid leads to Bile (catalysed by ABCB11)
18. Cholesterol leads to Cholesterol (dashed line)
19. Cholesterol leads to Cholesteryl ester (catalysed by SOAT1)
20. Cholesteryl ester leads to Cholesterol ester [lipid droplets] (dashed line)
21. Cholesterol ester [lipid droplets] leads to Cholesterol (dashed line)
22. Cholesterol leads to 7-alpha-hydroxycholesterol (catalysed by CYP7A1)
23. Cholesterol leads to Bile (catalysed by ABCG5)
24. 7-alpha-hydroxycholesterol leads to Bile acid (dashed line)
25. Cholesteryl ester [extracellular region] is converted to Cholesterol [extracellular region] + Fatty acid [extracellular region] (catalysed by Esterase [extracellular region]; PMID 4053916)
26. Cholesterol [extracellular region] leads to Cholesterol (catalysed by NPC1L1; dashed line)
27. Cholesterol leads to Cholesterol [extracellular region] (catalysed by ABCG8:ABCG5 complex; dashed line)
28. Cholesterol is converted to Cholesteryl ester (catalysed by ACAT2)
29. Cholesteryl ester leads to Pre-chylomicron (catalysed by APOB:APOA4 complex)
30. Pre-chylomicron leads to Pre-chylomicron (catalysed by SAR1B; dashed line; PMID 31582260)
31. Pre-chylomicron leads to APOE:APOB:APOA2:APOC2:APOC3:APOA1:APOA4:triacylglycerols complex (catalysed by APOA1)
32. APOE:APOB:APOA2:APOC2:APOC3:APOA1:APOA4:triacylglycerols complex leads to APOA1:APOA2:APOC2:APOC3:APOE:Phospholipid:Cholesteryl ester complex
33. APOE:APOB:APOA2:APOC2:APOC3:APOA1:APOA4:triacylglycerols complex leads to Triacylglycerol
34. APOE:APOB:APOA2:APOC2:APOC3:APOA1:APOA4:triacylglycerols complex leads to APOB:APOE:Triacylglycerol:Cholesteryl ester complex
35. Triacylglycerol leads to Fatty acid (this step catalyses LPL)
36. Fatty acid leads to Peripheral tissue (dashed line)
37. APOB:APOE:Triacylglycerol:Cholesteryl ester complex leads to Cholesteryl ester (catalysed by LRP1:APOE complex)
38. Cholesterol leads to APOA1:APOA2:APOC2:APOC3:APOE:Phospholipid:Cholesteryl ester complex (bound by Phospholipid; catalysed by ABCA1, APOA1)
39. Phospholipid [extracellular region] is converted to Lysophospholipid [extracellular region] + Fatty acid [extracellular region] (catalysed by Phospholipase [extracellular region]; PMID 8751718)
40. Lysophospholipid [extracellular region] leads to Lysophospholipid (catalysed by CD36; dashed line)
41. Lysophospholipid is converted to Phospholipid
42. Phospholipid is converted to Pre-chylomicron (catalysed by APOB:APOA4 complex)
43. Triacylglycerol [extracellular region] leads to Diacylglycerol [extracellular region] + Fatty acid [extracellular region] (catalysed by Triacylglycerol lipase [extracellular region])
44. Diacylglycerol [extracellular region] is converted to Monoacylglycerol [extracellular region] + Fatty acid [extracellular region] (catalysed by DGL [extracellular region])
45. Monoacylglycerol [extracellular region] leads to Monoacylglycerol (dashed line)
46. Monoacylglycerol is converted to Triacylglycerol (catalysed by MGAT1)
47. Triacylglycerol is converted to Lipid droplet (catalysed by DGAT1)
48. Triacylglycerol leads to Pre-chylomicron (catalysed by MTTP)
49. Lipid droplet is converted to Triacylglycerol (catalysed by DGAT1)
50. Fatty acid [extracellular region] leads to Fatty acid (catalysed by CD36; dashed line)
51. Fatty acid [extracellular region] leads to Fatty acid (catalysed by FABP2; dashed line)
52. Fatty acid [extracellular region] leads to Fatty acid (catalysed by SLC27A4; dashed line)
53. Fatty acid is converted to Phospholipid
54. Fatty acid is converted to Cholesteryl ester (catalysed by ACAT2)
55. Fatty acid is converted to Triacylglycerol
56. APOA1 stimulates ABCA1
57. [Fatty acid beta-oxidation] leads to Acetyl-CoA
58. Acetyl-CoA leads to HMG-CoA (catalysed by HMGCS1)
59. HMG-CoA leads to Mevalonic acid (catalysed by HMGCR)
60. Mevalonic acid leads to Mevalonic acid-5P (catalysed by MVK)
61. Mevalonic acid-5P leads to Mevalonic acid 5-pyrophosphate (catalysed by PMVK)
62. Mevalonic acid 5-pyrophosphate leads to Isopentenyl pyrophosphate (catalysed by MVD)
63. Isopentenyl pyrophosphate leads to Dimethylallyl pyrophosphate (catalysed by IDI1)
64. Dimethylallyl pyrophosphate + Isopentenyl pyrophosphate leads to Geranyl-PP (catalysed by FDPS)
65. Dimethylallyl pyrophosphate leads to Isopentenyl pyrophosphate
66. Geranyl-PP + Isopentenyl pyrophosphate leads to farnesyl pyrophosphate (catalysed by FDPS)
67. farnesyl pyrophosphate leads to Squalene (catalysed by FDFT1)
68. Squalene leads to (S)-2,3-Epoxysqualene (catalysed by SQLE)
69. (S)-2,3-Epoxysqualene leads to lanosterol (catalysed by LSS)
70. lanosterol leads to ff-MAS (catalysed by CYP51A1)
71. lanosterol is converted to 24,25-dihydrolanosterol (catalysed by DHCR24)
72. ff-MAS leads to t-MAS (catalysed by LBR:TM7SF2 complex)
73. ff-MAS leads to Dihydro-ff-MAS (catalysed by DHCR24)
74. t-MAS leads to Zymosterol (catalysed by HSD17B7:NSDHL:MSMO1 complex)
75. t-MAS leads to Dihydro-t-MAS (catalysed by DHCR24)
76. Zymosterol leads to Dehydrolathosterol (catalysed by EBP)
77. Zymosterol leads to Zymostenol (catalysed by DHCR24)
78. Dehydrolathosterol leads to Dehydrodesmosterol (catalysed by SC5D)
79. Dehydrolathosterol leads to Lathosterol (catalysed by DHCR24)
80. Dehydrodesmosterol leads to desmosterol (catalysed by DHCR7)
81. Dehydrodesmosterol leads to 7-Dehydrocholesterol (catalysed by DHCR24)
82. desmosterol leads to Cholesterol (catalysed by DHCR24)
83. Cholesterol is converted to Cholesterol (dashed line)
84. 7-Dehydrocholesterol leads to Cholesterol (catalysed by DHCR7)
85. Lathosterol leads to 7-Dehydrocholesterol (catalysed by SC5D)
86. Zymostenol leads to Lathosterol (catalysed by EBP)
87. Dihydro-t-MAS leads to Zymostenol (catalysed by HSD17B7:NSDHL:MSMO1 complex)
88. Dihydro-ff-MAS leads to Dihydro-t-MAS (catalysed by LBR:TM7SF2 complex)
89. 24,25-dihydrolanosterol is converted to Dihydro-ff-MAS (catalysed by CYP51A1)
90. APOC1:APOA1 complex leads to LCAT
91. APOH:APOC2 complex leads to LPL
92. APOC1 binds CETP
93. ANGPTL8 leads to ANGPTL3
94. ANGPTL3 leads to LPL
95. LRP1 stimulates LDLR (PMID 30354248)
96. Secreted leads to LPA:Cholesteryl ester:APOB complex (dashed line)
97. LRPAP1 stimulates LRP1
98. Acetyl-CoA is converted to HMG-CoA (catalysed by HMGCS1)
99. HMG-CoA is converted to Mevalonic acid (catalysed by HMGCR)
100. Mevalonic acid is converted to Mevalonic acid-5P (catalysed by MVK)
101. Mevalonic acid-5P is converted to Mevalonic acid 5-pyrophosphate (catalysed by PMVK)
102. Mevalonic acid 5-pyrophosphate is converted to Isopentenyl pyrophosphate (catalysed by MVD)
103. TSPO leads to STARD3:VDAC1 complex
104. TSPO leads to STAR:VDAC1 complex
105. STARD3:VDAC1 complex catalyses VDAC1
106. STAR:VDAC1 complex catalyses VDAC1
107. Triacylglycerol [lipid droplets] leads to APOC2:APOC3:APOB:APOE:Triacylglycerol complex (dashed line)
108. APOC2:APOC3:APOB:APOE:Triacylglycerol complex is converted to APOB:APOC2:APOC3:APOE:Triacylglycerol complex (dashed line)
109. APOC2:APOC3:APOB:APOE:Triacylglycerol complex is converted to VLDL degradation (catalysed by CIDEB:SORT1:APOB complex)
110. APOB:APOC2:APOC3:APOE:Triacylglycerol complex is converted to Cholesterol (catalysed by LDLR)
111. APOB:APOC2:APOC3:APOE:Triacylglycerol complex leads to Triacylglycerol
112. APOB:APOC2:APOC3:APOE:Triacylglycerol complex leads to Phospholipid
113. APOB:APOC2:APOC3:APOE:Triacylglycerol complex is converted to APOB:APOE:Cholesteryl ester:Triacylglycerol complex
114. APOB:APOC2:APOC3:APOE:Triacylglycerol complex leads to Cholesteryl ester
115. Triacylglycerol leads to Fatty acid (catalysed by LPL)
116. Phospholipid is converted to APOA1:APOA2:APOC2:APOC3:APOE:Phospholipid:Cholesterol ester complex (catalysed by PLTP)
117. APOB:APOE:Cholesteryl ester:Triacylglycerol complex is converted to Triacylglycerol
118. APOB:APOE:Cholesteryl ester:Triacylglycerol complex leads to APOB:Cholesteryl ester complex
119. Triacylglycerol leads to Fatty acid (catalysed by LIPC)
120. Fatty acid leads to Fatty acid (catalysed by LDLR; dashed line)
121. APOB:Cholesteryl ester complex is converted to Cholesterol (catalysed by LDLR)
122. APOB:Cholesteryl ester complex leads to LPA:Cholesteryl ester:APOB complex
123. APOB:Cholesteryl ester complex is converted to Degradation (catalysed by MYLIP, LDLR:LDLRAP1 complex)
124. Cholesterol leads to Cholesteryl ester (bound by Fatty acid; this step binds Fatty acid)
125. Cholesterol is converted to Cholesterol (catalysed by ABCA1, APOA1; bound by Phospholipid)
126. Cholesteryl ester leads to Cholesterol
127. Cholesterol is converted to APOA1:APOA2:APOC2:APOC3:APOE:Phospholipid:Cholesteryl ester complex
128. Cholesteryl ester leads to Triacylglycerol (catalysed by CETP)
129. Triacylglycerol is converted to APOA1:APOA2:APOC2:APOC3:APOE:Phospholipid:Cholesterol ester complex
130. Triacylglycerol is converted to Cholesteryl ester
131. Steroid biosynthesis leads to Cholesterol
132. Dimethylallyl pyrophosphate <=> Isopentenyl pyrophosphate (catalysed by IDI1)
133. Geranyl-PP is converted to Farnesyl pyrophosphate (catalysed by FDPS)
134. Farnesyl pyrophosphate is converted to Squalene (catalysed by FDFT1)
135. Squalene is converted to (S)-2,3-Epoxysqualene (catalysed by SQLE)
136. (S)-2,3-Epoxysqualene is converted to Lanosterol (catalysed by LSS)
137. Lanosterol is converted to 24,25-dihydrolanosterol (catalysed by DHCR24)
138. Lanosterol is converted to ff-MAS (catalysed by CYP51A1)
139. 24,25-dihydrolanosterol leads to Dihydro-ff-MAS (catalysed by CYP51A1)
140. Dihydro-ff-MAS leads to Dihydro-t-MAS (catalysed by TM7SF2:LBR complex)
141. Lathosterol is converted to 7-Dehydrocholesterol (catalysed by SC5D)
142. 7-Dehydrocholesterol is converted to Cholesterol (catalysed by DHCR7)
143. Dehydrodesmosterol leads to Desmosterol (catalysed by DHCR7)
144. Desmosterol is converted to Cholesterol (catalysed by DHCR24)
145. APOB:Cholesteryl ester complex leads to APOB:Cholesterol ester complex (catalysed by PCSK9:SORT1:LDLR:APOB complex; dashed line)
146. APOB:Cholesterol ester complex leads to APOB:Cholesterol ester complex (catalysed by SORT1; dashed line)
147. APOB:Cholesterol ester complex leads to PCSK9:LDLR complex (dashed line)
148. APOB:Cholesterol ester complex leads to Cholesteryl ester (dashed line)
149. APOB:Cholesterol ester complex leads to Degradation (catalysed by LDLR:PCSK9 complex)
150. PCSK9:LDLR complex leads to LDLR:LDLRAP1 complex (dashed line)
151. LDLR:LDLRAP1 complex leads to APOB:Cholesteryl ester complex (dashed line)

Also drawn, without a connecting line: CD36

Members (72): LRP1, APOE, PCSK9, APOC1, EBP, APOB, CYP7A1, LPL, DHCR24, LCAT, TSPO, SORT1, ABCA1, ABCB11, APOA1, ABCG5, LRPAP1, LDLR, STAR, ANGPTL3, SLC27A4, ANGPTL8, APOH, VAPA, MGAT1, CYP27A1, SOAT1, STARD3, APOA2, APOC2, CIDEB, APOC3, OSBPL5, LIPA, LPA, LIPG, MTTP, TM7SF2, HSD17B7, CETP, LDLRAP1, MYLIP, NPC1, PLTP, APOA4, CYP51A1, DGAT1, VDAC1, CD36, LIPC, SCARB1, NPC2, LBR, NPC1L1, ACAT2, SAR1B, NSDHL, FDPS, HMGCS1, MSMO1, SQLE, IDI1, MVD, HMGCR, DHCR7, PMVK, SC5D, FDFT1, LSS, MVK, FABP2, ABCG8

Compounds: Zymostenol (CHEBI:16608), Phospholipase (HMDB0302979), 7-alpha-hydroxycholesterol (CHEBI:17500), Esterase (HMDB0302632), Bile acid (CHEBI:22868), Desmosterol (CHEBI:17737), 24,25-dihydrolanosterol (CHEBI:28113), 27-Hydroxycholesterol (CHEBI:17703), Lanosterol (CHEBI:16521), Zymosterol (CHEBI:18252), Phospholipid (CHEBI:16247), Cholesterol (CHEBI:16113), Cholesteryl ester (CHEBI:17002), Triacylglycerol (CHEBI:17855), Fatty acid (CHEBI:35366), Diacylglycerol (CHEBI:18035), Monoacylglycerol (CHEBI:17408), DGL (CHEBI:15966), Lysophospholipid (CHEBI:16961), Lipid droplet, triacylglycerols (CHEBI:17855), Cholesterol ester (CHEBI:17002), (S)-2,3-Epoxysqualene (CHEBI:15441), Mevalonic acid (CAS 150-97-0), Farnesyl pyrophosphate (CAS 13058-04-3), Lathosterol (CAS 80-99-9), Mevalonic acid 5-pyrophosphate (CAS 1492-08-6), 7-Dehydrocholesterol (CAS 434-16-2), Isopentenyl pyrophosphate (CAS 358-71-4), HMG-CoA (HMDB0001375), Geranyl-PP (CAS 6699-20-3), Cholesterol (CAS 57-88-5), Mevalonic acid-5P (CAS 73566-35-5), Squalene (CAS 111-02-4), Acetyl-CoA (CAS 72-89-9), Dimethylallyl pyrophosphate (CAS 358-72-5), lanosterol (CHEBI:16521), farnesyl pyrophosphate (CAS 13058-04-3), desmosterol (CHEBI:17737)

Linked pathways: Fatty acid beta-oxidation
Diagram labels: Intestinal lumen; Enterocyte; Endoplasmic reticulum; Golgi apparatus; Mitochondrion; Peripheral tissue; Fat digestion and absorption; Exocytosis; Transintestinal cholesterol excretion (TICE); IDL; Nascent HDL; HDL; VLDL; Chylomicron; LDL; Lp(a); Hepatocyte; Endocytosis; Exocytosed via Golgi; Chylomicron remnant; Lysosome; Recycling; Endosome; Carrier; Lipid droplets; Primary bile acid biosynthesis; Terpenoid backbone biosynthesis; Bile secretion
Notes on components:
- NSDHL: NAD(P) dependent steroid dehydrogenase-like
Literature for components:
- LDLR: PMID 31049152
References:
- Huang B et al. (2020) Cholesterol metabolism in cancer: mechanisms and therapeutic opportunities. Nat Metab. PMID 32694690
- Gonias SL (2018) Mechanisms by Which LRP1 (Low-Density Lipoprotein Receptor-Related Protein-1) Maintains Arterial Integrity. Arterioscler Thromb Vasc Biol. PMID 30354248
- Porter FD (2002) Malformation syndromes due to inborn errors of cholesterol synthesis. J Clin Invest. PMID 12235098
- Hegele RA et al. (2020) Rare dyslipidaemias, from phenotype to genotype to management: a European Atherosclerosis Society task force consensus statement. Lancet Diabetes Endocrinol. PMID 31582260
- Roberts MF (1996) Phospholipases: structural and functional motifs for working at an interface. FASEB J. PMID 8751718
- Rousset X et al. (2009) Lecithin: cholesterol acyltransferase--from biochemistry to role in cardiovascular disease. Curr Opin Endocrinol Diabetes Obes. PMID 19306528
- Tall AR et al. (2022) Addressing dyslipidemic risk beyond LDL-cholesterol. J Clin Invest. PMID 34981790
- Ko CW et al. (2020) Regulation of intestinal lipid metabolism: current concepts and relevance to disease. Nat Rev Gastroenterol Hepatol. PMID 32015520
- Mitsche MA et al. (2015) Flux analysis of cholesterol biosynthesis in vivo reveals multiple tissue and cell-type specific pathways. Elife. PMID 26114596
- Ponz de Leon M et al. (1985) Cholesterol esterase activity of human intestinal mucosa. Dig Dis Sci. PMID 4053916
- Grefhorst A et al. (2019) The TICE Pathway: Mechanisms and Lipid-Lowering Therapies. Methodist Debakey Cardiovasc J. PMID 31049152